Clusters of the STRING functional association network
Organism: Triticum urartu

Mixed, incl. Glycosyltransferase family 28 C-terminal domain, and S1 domain: TRIUR3_03728, TRIUR3_26365, TRIUR3_06796, TRIUR3_09838, T1MGA1_TRIUA, T1MIC4_TRIUA
Quercetin 7-O-glucosyltransferase activity, and UDP-glucoronosyl and UDP-glucosyl transferase: TRIUR3_02703, TRIUR3_10452, TRIUR3_13151, TRIUR3_05790, T1LVL8_TRIUA
Phosphorylation of the APC/C: TRIUR3_15621, TRIUR3_28492, TRIUR3_08592, TRIUR3_29012, T1LPU6_TRIUA
indole-3-acetate beta-glucosyltransferase activity, and UDP-glucoronosyl and UDP-glucosyl transferase: TRIUR3_30381, TRIUR3_23282, T1MFM0_TRIUA, T1MI55_TRIUA, T1N148_TRIUA, T1N7L4_TRIUA
UDP-glycosyltransferase family, conserved site: TRIUR3_03554, TRIUR3_12258, TRIUR3_31175, TRIUR3_05641, TRIUR3_04281, TRIUR3_30368
Soladodine glucosyltransferase activity, and UDP-glycosyltransferase family, conserved site: TRIUR3_02909, TRIUR3_28817, TRIUR3_26182, TRIUR3_24141, TRIUR3_26748, TRIUR3_11169
Mixed, incl. Flavone and flavonol biosynthesis, and Sesquiterpenoid catabolic process: TRIUR3_13685, TRIUR3_05316, TRIUR3_06904, TRIUR3_06329, TRIUR3_26290, TRIUR3_14001, TRIUR3_20744, TRIUR3_31665, TRIUR3_31865, TRIUR3_03566, TRIUR3_12788, TRIUR3_21508, TRIUR3_31706, TRIUR3_10647, T1LUZ7_TRIUA, T1LUZ9_TRIUA, T1LWB5_TRIUA, T1M6I9_TRIUA, T1M822_TRIUA, T1MWS2_TRIUA, T1N6N7_TRIUA, T1NC44_TRIUA, T1NJ08_TRIUA, T1NQ72_TRIUA
Mixed, incl. Flavone and flavonol biosynthesis, and Sesquiterpenoid catabolic process: TRIUR3_13685, TRIUR3_06329, TRIUR3_26290, TRIUR3_14001, TRIUR3_20744, TRIUR3_31665, TRIUR3_31865, TRIUR3_12788, TRIUR3_21508, TRIUR3_31706, TRIUR3_10647, T1LUZ7_TRIUA, T1LUZ9_TRIUA, T1LWB5_TRIUA, T1M6I9_TRIUA, T1M822_TRIUA, T1N6N7_TRIUA, T1NJ08_TRIUA, T1NQ72_TRIUA
(+)-Abscisic acid 8-hydroxylase activity, and Flavone and flavonol biosynthesis: TRIUR3_06329, TRIUR3_14001, TRIUR3_20744, TRIUR3_31865, TRIUR3_12788, TRIUR3_31706, T1LUZ7_TRIUA, T1LWB5_TRIUA, T1N6N7_TRIUA, T1NQ72_TRIUA
(+)-Abscisic acid 8-hydroxylase activity, and No apical meristem-associated, C-terminal domain: TRIUR3_20744, TRIUR3_12788, TRIUR3_31706, T1LWB5_TRIUA, T1N6N7_TRIUA
Anthocyanin biosynthesis, and Anthocyanin-containing compound biosynthetic process: TRIUR3_13685, TRIUR3_26290, TRIUR3_21508, TRIUR3_10647, T1M822_TRIUA
Glucosinolate biosynthesis, and Xenobiotic catabolic process: TRIUR3_24146, TRIUR3_12077, TRIUR3_04280, TRIUR3_32183, T1MFJ8_TRIUA
Cis-zeatin O-beta-D-glucosyltransferase activity, and UDP-glucoronosyl and UDP-glucosyl transferase: TRIUR3_29401, TRIUR3_03278, TRIUR3_05795, TRIUR3_07895, TRIUR3_01547, T1MTN0_TRIUA
Chalcone synthase activity, and Quercetin 7-O-glucosyltransferase activity: TRIUR3_15842, TRIUR3_01446, TRIUR3_29679, TRIUR3_18547, TRIUR3_05981, TRIUR3_03724, TRIUR3_07155, TRIUR3_18230, T1MJ66_TRIUA, T1MLI1_TRIUA
Chalcone/stilbene synthase, N-terminal, and Quercetin 7-O-glucosyltransferase activity: TRIUR3_01446, TRIUR3_29679, TRIUR3_05981, TRIUR3_07155, T1MLI1_TRIUA
Mixed, incl. Anaphase-promoting complex, subunit 10 (APC10), and The WD repeat Cdc20/Fizzy family: TRIUR3_34869, TRIUR3_33582, TRIUR3_14940, T1LV66_TRIUA, T1N1X6_TRIUA
Xenobiotic catabolic process, and UDP-glucoronosyl and UDP-glucosyl transferase: TRIUR3_30380, TRIUR3_16504, TRIUR3_05322, TRIUR3_18537, T1NCH8_TRIUA
Mixed, incl. Aspartyl protease, and X8 domain: TRIUR3_30744, TRIUR3_17074, TRIUR3_10306, TRIUR3_22618, T1NW64_TRIUA
Sulfation, and Sulfiredoxin activity: TRIUR3_17156, TRIUR3_26158, TRIUR3_01229, TRIUR3_03910, TRIUR3_01821, TRIUR3_02511, TRIUR3_08509, TRIUR3_05619, TRIUR3_01132, TRIUR3_06073, TRIUR3_22366, TRIUR3_11667, TRIUR3_16325, TRIUR3_14958, TRIUR3_21129, TRIUR3_33909, TRIUR3_17576, TRIUR3_35470, TRIUR3_17698, TRIUR3_35069, TRIUR3_04383, TRIUR3_17521, TRIUR3_04284, TRIUR3_08264, TRIUR3_04283, TRIUR3_05617, TRIUR3_17664, TRIUR3_04080, TRIUR3_33740, TRIUR3_16867, TRIUR3_27519, TRIUR3_07989, TRIUR3_22809, TRIUR3_05555, TRIUR3_24911, TRIUR3_01134, TRIUR3_14359, TRIUR3_08384, TRIUR3_04282, TRIUR3_01042, TRIUR3_26477, TRIUR3_06852, TRIUR3_14357, TRIUR3_11188, T1LDF6_TRIUA, T1M9V3_TRIUA, T1NEH7_TRIUA, T1NQY9_TRIUA, T1NUI9_TRIUA
Sulfation, and Sulfiredoxin activity: TRIUR3_17156, TRIUR3_26158, TRIUR3_01229, TRIUR3_02511, TRIUR3_08509, TRIUR3_05619, TRIUR3_01132, TRIUR3_06073, TRIUR3_22366, TRIUR3_11667, TRIUR3_16325, TRIUR3_14958, TRIUR3_17576, TRIUR3_35470, TRIUR3_17698, TRIUR3_35069, TRIUR3_04383, TRIUR3_17521, TRIUR3_04284, TRIUR3_08264, TRIUR3_05617, TRIUR3_04080, TRIUR3_33740, TRIUR3_16867, TRIUR3_27519, TRIUR3_22809, TRIUR3_24911, TRIUR3_01134, TRIUR3_14359, TRIUR3_08384, TRIUR3_04282, TRIUR3_26477, TRIUR3_14357, TRIUR3_11188, T1LDF6_TRIUA, T1NEH7_TRIUA, T1NQY9_TRIUA, T1NUI9_TRIUA
Sulfation, and Sulfiredoxin activity: TRIUR3_17156, TRIUR3_26158, TRIUR3_01229, TRIUR3_08509, TRIUR3_05619, TRIUR3_06073, TRIUR3_22366, TRIUR3_11667, TRIUR3_16325, TRIUR3_14958, TRIUR3_35470, TRIUR3_17698, TRIUR3_35069, TRIUR3_04383, TRIUR3_17521, TRIUR3_08264, TRIUR3_05617, TRIUR3_33740, TRIUR3_16867, TRIUR3_27519, TRIUR3_22809, TRIUR3_24911, TRIUR3_01134, TRIUR3_14359, TRIUR3_08384, TRIUR3_04282, TRIUR3_26477, TRIUR3_14357, TRIUR3_11188, T1LDF6_TRIUA, T1NEH7_TRIUA, T1NQY9_TRIUA, T1NUI9_TRIUA
Sulfotransferase domain: TRIUR3_17156, TRIUR3_26158, TRIUR3_01229, TRIUR3_08509, TRIUR3_05619, TRIUR3_22366, TRIUR3_11667, TRIUR3_35470, TRIUR3_17698, TRIUR3_35069, TRIUR3_17521, TRIUR3_05617, TRIUR3_33740, TRIUR3_16867, TRIUR3_27519, TRIUR3_01134, TRIUR3_04282, TRIUR3_14357
Sulfation: TRIUR3_17156, TRIUR3_01229, TRIUR3_35470, TRIUR3_17521, TRIUR3_05617, TRIUR3_33740, TRIUR3_16867, TRIUR3_01134, TRIUR3_04282, TRIUR3_14357
Sulfation: TRIUR3_17156, TRIUR3_35470, TRIUR3_17521, TRIUR3_04282, TRIUR3_14357
Sulfotransferase domain: TRIUR3_26158, TRIUR3_08509, TRIUR3_22366, TRIUR3_35069, TRIUR3_27519
Mixed, incl. Sulfiredoxin activity, and Glycosyltransferase family 17: TRIUR3_06073, TRIUR3_16325, TRIUR3_08264, TRIUR3_24911, TRIUR3_08384, TRIUR3_26477, TRIUR3_11188, T1LDF6_TRIUA, T1NEH7_TRIUA, T1NQY9_TRIUA, T1NUI9_TRIUA
Lipid droplet formation, and Integral membrane protein DUF92: TRIUR3_06073, TRIUR3_08264, TRIUR3_08384, TRIUR3_26477, T1NUI9_TRIUA
Mucilage extrusion from seed coat, and Peptidase S28: TRIUR3_03910, TRIUR3_21129, TRIUR3_33909, TRIUR3_17664, TRIUR3_07989
Lipid transfer activity, and Magnesium ion transmembrane transport: TRIUR3_00752, TRIUR3_00756, TRIUR3_08589, TRIUR3_30793, TRIUR3_15838, TRIUR3_09231, TRIUR3_03398, TRIUR3_28551, TRIUR3_15837, TRIUR3_22622, TRIUR3_18854, TRIUR3_15836, TRIUR3_17904, TRIUR3_05161, TRIUR3_00754, TRIUR3_31737, TRIUR3_12699, TRIUR3_08428, TRIUR3_23428, TRIUR3_00753, TRIUR3_02937, TRIUR3_22675, TRIUR3_17905, TRIUR3_08429, TRIUR3_25573, TRIUR3_10277, T1LBI1_TRIUA, T1LQG0_TRIUA, T1NVJ0_TRIUA
Lipid transfer activity: TRIUR3_00752, TRIUR3_00756, TRIUR3_08589, TRIUR3_30793, TRIUR3_15838, TRIUR3_15837, TRIUR3_22622, TRIUR3_15836, TRIUR3_05161, TRIUR3_00754, TRIUR3_08428, TRIUR3_00753, TRIUR3_02937, TRIUR3_08429, TRIUR3_10277, T1LBI1_TRIUA
Lipid transfer activity: TRIUR3_00752, TRIUR3_00756, TRIUR3_08589, TRIUR3_30793, TRIUR3_22622, TRIUR3_15836, TRIUR3_00754, TRIUR3_08429, TRIUR3_10277, T1LBI1_TRIUA
CRAL-TRIO lipid binding domain: TRIUR3_00756, TRIUR3_08589, TRIUR3_30793, TRIUR3_22622, TRIUR3_15836
Magnesium ion transmembrane transport, and Glycolipid transfer protein (GLTP): TRIUR3_09231, TRIUR3_03398, TRIUR3_28551, TRIUR3_18854, TRIUR3_17904, TRIUR3_31737, TRIUR3_12699, TRIUR3_23428, TRIUR3_22675, TRIUR3_17905, TRIUR3_25573, T1LQG0_TRIUA, T1NVJ0_TRIUA
Magnesium ion transmembrane transport, and LETM1-like, ribosome-binding domain: TRIUR3_09231, TRIUR3_18854, TRIUR3_17904, TRIUR3_12699, TRIUR3_22675, TRIUR3_25573
Glycolipid transfer protein (GLTP), and Endosome: TRIUR3_03398, TRIUR3_28551, TRIUR3_31737, T1LQG0_TRIUA, T1NVJ0_TRIUA
Mixed, incl. Protein of unknown function DUF829, TMEM53, and Las17-binding protein actin regulator: TRIUR3_26309, TRIUR3_10075, TRIUR3_28943, TRIUR3_30050, TRIUR3_06885, TRIUR3_01514, TRIUR3_06884, TRIUR3_06626, T1L7X1_TRIUA, T1M5Y8_TRIUA, T1NKK3_TRIUA, T1NUF8_TRIUA
Las17-binding protein actin regulator, and Protein of unknown function DUF829, TMEM53: TRIUR3_10075, TRIUR3_06885, TRIUR3_06626, T1L7X1_TRIUA, T1M5Y8_TRIUA, T1NUF8_TRIUA
Nuclear factor related to kappa-B-binding protein, and NPH3 domain: TRIUR3_14145, TRIUR3_32399, TRIUR3_34413, TRIUR3_14702, TRIUR3_07640
Mixed, incl. Gliadin/LMW glutenin, and tRNA uridine(34) hydroxylase: gli, TRIUR3_21994, TRIUR3_29004, TRIUR3_03950, TRIUR3_29051, TRIUR3_28870, TRIUR3_22371, TRIUR3_29675, TRIUR3_17720, TRIUR3_34369, TRIUR3_24643, TRIUR3_29147, TRIUR3_17179, T1LG74_TRIUA, T1LT24_TRIUA, T1N2P6_TRIUA, T1NMT8_TRIUA
tRNA uridine(34) hydroxylase, and Gliadin/LMW glutenin: gli, TRIUR3_21994, TRIUR3_29004, TRIUR3_03950, TRIUR3_28870, TRIUR3_22371, TRIUR3_17720, TRIUR3_34369, TRIUR3_24643, TRIUR3_29147, TRIUR3_17179, T1LT24_TRIUA
